Organism: Rickettsia asembonensis. Proteins placed by automatic annotation (unreviewed entries).

Member: UDP-3-O-(3-hydroxymyristoyl)glucosamine N-acyltransferase (EC 2.3.1.191). Genes: lpxD (SB78_04650, A0A0C2R8T8)
  a UDP-3-O-[(3R)-3-hydroxyacyl]-alpha-D-glucosamine + a (3R)-hydroxyacyl-[ACP] = a UDP-2-N,3-O-bis[(3R)-3-hydroxyacyl]-alpha-D-glucosamine + holo-[ACP] + H(+) [RHEA:53836]
Member: lipid-A-disaccharide synthase (EC 2.4.1.182). Genes: lpxB (SB78_01140, A0A0C2RE94)
  a lipid X + a UDP-2-N,3-O-bis[(3R)-3-hydroxyacyl]-alpha-D-glucosamine = a lipid A disaccharide + UDP + H(+) [RHEA:67828]

Pathway: LPS lipid A biosynthesis (bacterial outer membrane biogenesis) in Rickettsia asembonensis.
